Glycolysis in Portunus trituberculatus

Class: Carbohydrate degradation. Proteins placed by automatic annotation (unreviewed entries).

Sub-pathway: D-glyceraldehyde 3-phosphate and glycerone phosphate from D-glucose
Step 1 of 4: hexokinase (EC 2.7.1.1); glucokinase (EC 2.7.1.2); mannokinase (EC 2.7.1.7). Genes: Hex-t2 (E2C01_005547, A0A5B7CZF2)
  D-glucose + ATP = D-glucose 6-phosphate + ADP + H(+) [RHEA:17825]
  a D-hexose + ATP = a D-hexose 6-phosphate + ADP + H(+) [RHEA:22740]
  D-fructose + ATP = D-fructose 6-phosphate + ADP + H(+) [RHEA:16125]
  D-mannose + ATP = D-mannose 6-phosphate + ADP + H(+) [RHEA:11028]
Step 2 of 4: glucose-6-phosphate isomerase (EC 5.3.1.9). Genes: Pgi (E2C01_018156, A0A5B7DVE4)
  alpha-D-glucose 6-phosphate = beta-D-fructose 6-phosphate [RHEA:11816]
Step 3 of 4: 6-phosphofructokinase (EC 2.7.1.11). Genes: Pfk_0 (E2C01_006803, A0A5B7CXR3), Pfk_1 (E2C01_006805, A0A5B7CYT8)
  beta-D-fructose 6-phosphate + ATP = beta-D-fructose 1,6-bisphosphate + ADP + H(+) [RHEA:16109]
Step 4 of 4: fructose-bisphosphate aldolase (EC 4.1.2.13). Genes: Ald (E2C01_019199, A0A5B7DYD6), ALDOC (E2C01_021277, A0A5B7E482)
  beta-D-fructose 1,6-bisphosphate = D-glyceraldehyde 3-phosphate + dihydroxyacetone phosphate [RHEA:14729]

Sub-pathway: D-glyceraldehyde 3-phosphate from glycerone phosphate
Step 1 of 1: triose-phosphate isomerase (EC 5.3.1.1). Genes: tpi1b_1 (E2C01_016631, A0A5B7DRA1), tpi1b_0 (E2C01_043794, A0A5B7FWM4)
  D-glyceraldehyde 3-phosphate = dihydroxyacetone phosphate [RHEA:18585]

Sub-pathway: pyruvate from D-glyceraldehyde 3-phosphate
Step 1 of 5: glyceraldehyde-3-phosphate dehydrogenase (phosphorylating) (EC 1.2.1.12); glyceraldehyde-3-phosphate dehydrogenase (NAD(P)(+)) (phosphorylating) (EC 1.2.1.59). Genes: GAPDH (C5H808), G3P (E2C01_045740, A0A5B7G3T3)
  D-glyceraldehyde 3-phosphate + phosphate + NAD(+) = (2R)-3-phospho-glyceroyl phosphate + NADH + H(+) [RHEA:10300]
Step 2 of 5: phosphoglycerate kinase (EC 2.7.2.3). Genes: PGK (E2C01_042253, A0A5B7FLB2), PGK2 (E2C01_102311, A0A5B7KI83)
  (2R)-3-phosphoglycerate + ATP = (2R)-3-phospho-glyceroyl phosphate + ADP [RHEA:14801]
Step 5 of 5: pyruvate kinase (EC 2.7.1.40). Genes: PyK (E2C01_081408, A0A5B7J284)
  pyruvate + ATP = phosphoenolpyruvate + ADP + H(+) [RHEA:18157]

Not placed at a step:
Other members. Genes: Pgk (E2C01_010950, A0A5B7D9Q4), PGK1 (E2C01_037533, A0A5B7FF70), ENO_0 (E2C01_085022, A0A5B7J5J7), Pgk1 (E2C01_093604, A0A5B7K0W8)
